MapMan bin: Nucleotide metabolism > purines > GMP biosynthesis > AMP deaminase activities > N6-methylated-AMP deaminase (MAPDA/ADAL)
Species: Daucus carota
Database: MapMan bin assignment (PLAZA 5.0)
Identifier: 6.1.2.1.2
Parent bin: Nucleotide metabolism > purines > GMP biosynthesis > AMP deaminase activities

Genes assigned to this bin (1):
- DCAR_008137
